Pathway: Lipopolysaccharide biosynthesis - Xenorhabdus taiwanensis
KEGG pathway xta00540
Organism: Xenorhabdus taiwanensis (Prokaryotes > Bacteria > Enterobacteria > Xenorhabdus)
The steps and any description are KEGG's general ones. This genome's genes are matched to them by orthology.
Only part of this genome's gene assignments is listed here.
Class: Metabolism > Glycan biosynthesis and metabolism

## KDO2-lipid A biosynthesis, Raetz pathway, LpxL-LpxM type (module M00060, partly present)
Step 1: UDP-N-acetyl-alpha-D-glucosamine => UDP-3-O-(3-hydroxytetradecanoyl)-N-acetylglucosamine. (3R)-3-Hydroxytetradecanoyl-[acyl-carrier protein] + UDP-N-acetyl-alpha-D-glucosamine <=> Acyl-carrier protein + UDP-3-O-(3-hydroxytetradecanoyl)-N-acetylglucosamine (R04567, EC 2.3.1.129). Catalysed by UDP-N-acetylglucosamine acyltransferase: lpxA (TCT1_30970).
Step 2: UDP-3-O-(3-hydroxytetradecanoyl)-N-acetylglucosamine => UDP-3-O-(3-hydroxytetradecanoyl)-D-glucosamine. UDP-3-O-(3-hydroxytetradecanoyl)-N-acetylglucosamine + H2O <=> UDP-3-O-(3-hydroxytetradecanoyl)-D-glucosamine + Acetate (R04587, EC 3.5.1.108). Catalysed by UDP-3-O-[3-hydroxymyristoyl] N-acetylglucosamine deacetylase: lpxC (TCT1_28550).
Step 3: UDP-3-O-(3-hydroxytetradecanoyl)-D-glucosamine => UDP-2,3-bis(3-hydroxytetradecanoyl)glucosamine. Reaction R04550.
Step 4: UDP-2,3-bis(3-hydroxytetradecanoyl)glucosamine => Lipid X. Reaction R04549.
Step 5: UDP-2,3-bis(3-hydroxytetradecanoyl)glucosamine + Lipid X => Lipid A disaccharide. UDP-2,3-bis(3-hydroxytetradecanoyl)glucosamine + Lipid X <=> UDP + Lipid A disaccharide (R04606, EC 2.4.1.182). Catalysed by lipid-A-disaccharide synthase: lpxB (TCT1_30960).
Step 6: Lipid A disaccharide => 2,3,2'3'-Tetrakis(3-hydroxytetradecanoyl)-D-glucosaminyl-1,6-beta-D-glucosamine 1,4'-bisphosphate. ATP + Lipid A disaccharide <=> ADP + 2,3,2'3'-Tetrakis(3-hydroxytetradecanoyl)-D-glucosaminyl-1,6-beta-D-glucosamine 1,4'-bisphosphate (R04657, EC 2.7.1.130). Catalysed by tetraacyldisaccharide 4'-kinase: lpxK (TCT1_12980).
Step 7: 2,3,2'3'-Tetrakis(3-hydroxytetradecanoyl)-D-glucosaminyl-1,6-beta-D-glucosamine 1,4'-bisphosphate => 3-Deoxy-D-manno-octulosonyl-lipid IV(A). 2,3,2'3'-Tetrakis(3-hydroxytetradecanoyl)-D-glucosaminyl-1,6-beta-D-glucosamine 1,4'-bisphosphate + CMP-3-deoxy-D-manno-octulosonate <=> 3-Deoxy-D-manno-octulosonyl-lipid IV(A) + CMP (R04658, EC 2.4.99.12). Catalysed by 3-deoxy-D-manno-octulosonic-acid transferase: waaA (TCT1_35650).
Step 8: 3-Deoxy-D-manno-octulosonyl-lipid IV(A) => KDO2-lipid IVA. 3-Deoxy-D-manno-octulosonyl-lipid IV(A) + CMP-3-deoxy-D-manno-octulosonate <=> KDO2-lipid IVA + CMP (R05074, EC 2.4.99.13). Catalysed by 3-deoxy-D-manno-octulosonic-acid transferase: waaA.
Step 9: KDO2-lipid IVA => Lauroyl-KDO2-lipid IV(A). Reaction R05146.
Step 10: Lauroyl-KDO2-lipid IV(A) => KDO2-lipid A. Tetradecanoyl-[acp] + Lauroyl-KDO2-lipid IV(A) <=> KDO2-lipid A + Acyl-carrier protein (R05075, EC 2.3.1.243). Catalysed by lauroyl-Kdo2-lipid IVA myristoyltransferase: lpxM (TCT1_16820).

## Further reactions
* (9Z)-Hexadec-9-enoyl-KDO2-lipid IV(A) => Palmitoleoyl-myristoyl-KDO2-lipid A. Tetradecanoyl-[acp] + (9Z)-Hexadec-9-enoyl-KDO2-lipid IV(A) <=> Palmitoleoyl-myristoyl-KDO2-lipid A + Acyl-carrier protein (R12197, EC 2.3.1.243). Catalysed by lauroyl-Kdo2-lipid IVA myristoyltransferase: lpxM.
* 3-Deoxy-D-manno-octulosonyl-lipid IV(A) + CMP-3-deoxy-D-manno-octulosonate <=> Di[3-deoxy-D-manno-octulosonyl]-lipid IV(A) + CMP (R06285, EC 2.4.99.13). Catalysed by 3-deoxy-D-manno-octulosonic-acid transferase: waaA.
